EMBL GEMs Corynebacterium mycetoides DSM 20632: Membrane Lipid Metabolism
Organism: Corynebacterium mycetoides DSM 20632
29 reactions and 5 genes.
The model file names no subsystems; reactions are grouped by the subsystem or pathway that their identifiers have in BiGG, VMH, KEGG or MetaCyc, so a group may be only a fragment of its pathway.

- 3-Oxododecanoyl-CoA + CoA → Acetyl-CoA + Decanoyl-CoA (n-C10:0CoA) in the cytosol. Acetyl-CoA C-acyltransferase (decanoyl-CoA) (r) (EC 2.3.1.9), encoded by WP_092149472.1.
- 2 Acetyl-CoA ⇌ Acetoacetyl-CoA + CoA in the cytosol. Acetyl-CoA C-acetyltransferase (EC 2.3.1.9), encoded by WP_092149472.1 or WP_092149845.1.
- Acetoacetyl-CoA + H+ + NADH ⇌ (S)-3-Hydroxybutanoyl-CoA + NAD+ in the cytosol. 3-hydroxyacyl-CoA dehydrogenase (acetoacetyl-CoA) (EC 1.1.1.35), encoded by WP_092150837.1.
- (S)-3-Hydroxybutanoyl-CoA ⇌ Crotonoyl-CoA + H2O in the cytosol. 3-hydroxyacyl-CoA dehydratase (3-hydroxybutanoyl-CoA) (EC 4.2.1.55), encoded by WP_092150286.1.
- Acetoacetyl-CoA + CoA → 2 Acetyl-CoA in the cytosol. 3-ketoacyl-CoA thiolase (EC 2.3.1.9), encoded by WP_092149472.1.
- Acetyl-CoA + Butanoyl-CoA ⇌ 3-Oxohexanoyl-CoA + CoA in the cytosol. Acetyl-CoA C-acyltransferase (butanoyl-CoA) (r) (EC 2.3.1.9), encoded by WP_092149472.1 or WP_092149845.1.
- 3-Oxohexanoyl-CoA + H+ + NADH ⇌ (S)-3-Hydroxyhexanoyl-CoA + NAD+ in the cytosol. 3-hydroxyacyl-CoA dehydrogenase (3-oxohexanoyl-CoA) (EC 1.1.1.35), encoded by WP_092149843.1 or WP_092150837.1.
- (S)-3-Hydroxyhexanoyl-CoA ⇌ H2O + Trans-Hex-2-enoyl-CoA in the cytosol. 3-hydroxyacyl-CoA dehydratase (3-hydroxyhexanoyl-CoA) (EC 4.2.1.74), encoded by WP_092150286.1.
- Acetyl-CoA + Hexanoyl-CoA (n-C6:0CoA) ⇌ 3-Oxooctanoyl-CoA + CoA in the cytosol. Acetyl-CoA C-acyltransferase (hexanoyl-CoA) (r) (EC 2.3.1.9), encoded by WP_092149472.1.
- 3-Oxooctanoyl-CoA + H+ + NADH ⇌ (S)-3-Hydroxyoctanoyl-CoA + NAD+ in the cytosol. 3-hydroxyacyl-CoA dehydrogenase (3-oxooctanoyl-CoA) (EC 1.1.1.35), encoded by WP_092149843.1 or WP_092150837.1.
- Acetyl-CoA + Octanoyl-CoA (n-C8:0CoA) ⇌ 3-Oxodecanoyl-CoA + CoA in the cytosol. Acetyl-CoA C-acyltransferase (octanoyl-CoA) (r) (EC 2.3.1.9), encoded by WP_092149472.1.
- 3-Oxodecanoyl-CoA + H+ + NADH ⇌ (S)-3-Hydroxydecanoyl-CoA + NAD+ in the cytosol. 3-hydroxyacyl-CoA dehydrogenase (3-oxodecanoyl-CoA) (EC 1.1.1.35), encoded by WP_092149843.1 or WP_092150837.1.
- (S)-3-Hydroxydecanoyl-CoA ⇌ Trans-Dec-2-enoyl-CoA + H2O in the cytosol. 3-hydroxyacyl-CoA dehydratase (3-hydroxydecanoyl-CoA) (EC 4.2.1.74), encoded by WP_092150286.1.
- Acetyl-CoA + Dodecanoyl-CoA (n-C12:0CoA) ⇌ 3-Oxotetradecanoyl-CoA + CoA in the cytosol. Acetyl-CoA C-acyltransferase (dodecanoyl-CoA) (r) (EC 2.3.1.9), encoded by WP_092149472.1.
- 3-Oxotetradecanoyl-CoA + H+ + NADH ⇌ (S)-3-Hydroxytetradecanoyl-CoA + NAD+ in the cytosol. 3-hydroxyacyl-CoA dehydrogenase (3-oxotetradecanoyl-CoA) (EC 1.1.1.35), encoded by WP_092149843.1 or WP_092150837.1.
- (S)-3-Hydroxytetradecanoyl-CoA ⇌ H2O + Trans-Tetradec-2-enoyl-CoA in the cytosol. 3-hydroxyacyl-CoA dehydratase (3-hydroxytetradecanoyl-CoA) (EC 4.2.1.74), encoded by WP_092150286.1.
- Tetradecenoyl-CoA (n-C14:1CoA) ⇌ Trans-Tetradec-2-enoyl-CoA in the cytosol. 3-cis-2-trans-enoyl-CoA isomerase (EC 5.3.3.8), encoded by WP_092150286.1.
- Acetyl-CoA + Tetradecanoyl-CoA (n-C14:0CoA) ⇌ 3-Oxohexadecanoyl-CoA + CoA in the cytosol. Acetyl-CoA C-acyltransferase (tetradecanoyl-CoA) (r) (EC 2.3.1.9), encoded by WP_092149472.1.
- 3-Oxohexadecanoyl-CoA + H+ + NADH ⇌ (S)-3-Hydroxyhexadecanoyl-CoA + NAD+ in the cytosol. 3-hydroxyacyl-CoA dehydrogenase (3-oxohexadecanoyl-CoA) (EC 1.1.1.35), encoded by WP_092149843.1 or WP_092150837.1.
- (S)-3-Hydroxyhexadecanoyl-CoA ⇌ H2O + Trans-Hexadec-2-enoyl-CoA in the cytosol. 3-hydroxyacyl-CoA dehydratase (3-hydroxyhexadecanoyl-CoA) (EC 4.2.1.74), encoded by WP_092150286.1.
- Hexadecenoyl-CoA (n-C16:1CoA) ⇌ Trans-Hexadec-2-enoyl-CoA in the cytosol. 3-cis-2-trans-enoyl-CoA isomerase (EC 5.3.3.8), encoded by WP_092150286.1.
- 3-Oxooctadecanoyl-CoA + CoA ⇌ Acetyl-CoA + Palmitoyl-CoA (n-C16:0CoA) in the cytosol. Acetyl-CoA acyltransferase (hexadecanoyl-CoA), (r), encoded by WP_092149472.1.
- Acetyl-CoA + ATP + Bicarbonate → ADP + H+ + Malonyl-CoA + Phosphate in the cytosol. Acetyl-CoA carboxylase (EC 6.4.1.2), no gene assigned.
- Dodecanoyl-CoA (n-C12:0CoA) + FAD → Trans-Dodec-2-enoyl-CoA + FADH2 in the cytosol. Acyl-CoA dehydrogenase (dodecanoyl-CoA) (EC 1.3.99.3), no gene assigned.
- (S)-3-Hydroxydodecanoyl-CoA ⇌ Trans-Dodec-2-enoyl-CoA + H2O in the cytosol. 3-hydroxyacyl-CoA dehydratase (3-hydroxydodecanoyl-CoA) (EC 4.2.1.74), encoded by WP_092150286.1.
- Octadecenoyl-CoA (n-C18:1CoA) ⇌ Trans-Octadec-2-enoyl-CoA in the cytosol. 3-cis-2-trans-enoyl-CoA isomerase (EC 5.3.3.8), encoded by WP_092150286.1.
- (S)-3-Hydroxyoctadecanoyl-CoA ⇌ H2O + Trans-Octadec-2-enoyl-CoA in the cytosol. 3-hydroxyacyl-CoA dehydratase (3-hydroxyoctadecanoyl-CoA) (EC 4.2.1.134), encoded by WP_092150286.1.
- 3-Oxododecanoyl-CoA + H+ + NADH ⇌ (S)-3-Hydroxydodecanoyl-CoA + NAD+ in the cytosol. 3-hydroxyacyl-CoA dehydrogenase (3-oxododecanoyl-CoA) (EC 1.1.1.35), encoded by WP_092149843.1 or WP_092150837.1.
- 3-Oxooctadecanoyl-CoA + H+ + NADH ⇌ (S)-3-Hydroxyoctadecanoyl-CoA + NAD+ in the cytosol. 3-hydroxyacyl-CoA dehydrogenase (3-oxooctadecanoyl-CoA), peroxisomal (EC 1.1.1.35), encoded by WP_092150837.1.

Genes: WP_092149472.1, WP_092149845.1, WP_092150286.1, WP_092150837.1, WP_092149843.1